L-threonine biosynthesis in Acinetobacter shaoyimingii

Class: Amino-acid biosynthesis. Proteins placed by automatic annotation (unreviewed entries).

Sub-pathway: L-threonine from L-aspartate
Step 1 of 5: aspartate kinase (EC 2.7.2.4). Genes: G8E00_10375 (A0A6G8RWR1)
  L-aspartate + ATP = 4-phospho-L-aspartate + ADP [RHEA:23776]
Step 2 of 5: aspartate-semialdehyde dehydrogenase (EC 1.2.1.11). Genes: asd (G8E00_02475, A0A6G8RT72)
  L-aspartate 4-semialdehyde + phosphate + NADP(+) = 4-phospho-L-aspartate + NADPH + H(+) [RHEA:24284]
Step 3 of 5: homoserine dehydrogenase (EC 1.1.1.3). Genes: G8E00_14900 (A0A6G8RZA5)
  L-homoserine + NAD(+) = L-aspartate 4-semialdehyde + NADH + H(+) [RHEA:15757]
Step 4 of 5: homoserine kinase (EC 2.7.1.39). Genes: thrB (G8E00_01305, A0A6G8RRU2)
  L-homoserine + ATP = O-phospho-L-homoserine + ADP + H(+) [RHEA:13985]
Step 5 of 5: threonine synthase (EC 4.2.3.1). Genes: G8E00_14905 (A0A6G8RYW5)
  O-phospho-L-homoserine + H2O = L-threonine + phosphate [RHEA:10840]
